2792979.8 (emmamglass/bacterialvaginosis_interactions): Methane metabolism
Organism: Gardnerella swidsinskii
3 reactions and 3 genes.
The model file names no subsystems; reactions are grouped by the subsystem or pathway that their identifiers have in BiGG, VMH, KEGG or MetaCyc, so a group may be only a fragment of its pathway.
Gene identifiers with a prefix, such as emt:CPZ25_004365, appear to be sequence matches in KEGG and can belong to other species.

1. 5,10-methylenetetrahydromethanopterin:glycine hydroxymethyltransferase, EC 2.1.2.-, 2.1.2.1
   H4MPT + L-Serine <-> 5,10-Methylenetetrahydromethanopterin + H2O + Glycine  (cytosol)
   Genes: emt:CPZ25_004365

2. carbon-monoxide,water:ferredoxin oxidoreductase, EC 1.2.7.4
   CO2 + 3 H+ + Reducedferredoxin <-> CO + H2O + Oxidizedferredoxin  (cytosol)
   Genes: cthm:CFE_0172

3. Fructose-Bisphosphate Aldolase, Putative, EC 4.1.2.13
   Glycerone-phosphate + Glyceraldehyde3-phosphate <-> D-fructose-1,6-bisphosphate  (cytosol)
   Genes: gva:HMPREF0424_0114